A KEGG organism pathway
Organism: Streptococcus viridans (Prokaryotes > Bacteria > Bacilli > Streptococcus)
Projected from a reference pathway through KEGG orthologs, so not all of it need apply to this organism.

[Reactions]
- 1-Acyl-sn-glycerol 3-phosphate => Phosphatidate. Phosphatidate + CoA <=> 1-Acyl-sn-glycerol 3-phosphate + Acyl-CoA (R02241, EC 2.3.1.51). Catalysed by 1-acyl-sn-glycerol-3-phosphate acyltransferase: plsC (NCTC3166_00700).
- Glycerol => sn-Glycerol 3-phosphate. ATP + Glycerol <=> ADP + sn-Glycerol 3-phosphate (R00847, EC 2.7.1.30). Catalysed by glycerol kinase: glpK (NCTC3166_01181).
- Acyl phosphate + sn-Glycerol 3-phosphate => 1-Acyl-sn-glycerol 3-phosphate. Acyl phosphate + sn-Glycerol 3-phosphate <=> 1-Acyl-sn-glycerol 3-phosphate + Orthophosphate (R12241, EC 2.3.1.275). Catalysed by acyl phosphate:glycerol-3-phosphate acyltransferase: plsY (NCTC3166_00976).
- 1,2-Diacyl-sn-glycerol => Phosphatidate. ATP + 1,2-Diacyl-sn-glycerol <=> ADP + Phosphatidate (R02240, EC 2.7.1.107). Catalysed by diacylglycerol kinase (ATP): dagK (NCTC3166_01217).
- Diglucosyldiacylglycerol => Glycerophosphoglycoglycerolipid. Phosphatidylglycerol + Diglucosyldiacylglycerol <=> 1,2-Diacyl-sn-glycerol + Glycerophosphoglycoglycerolipid (R05081, EC 2.7.8.20). Catalysed by lipoteichoic acid synthase: ltaS1 (NCTC3166_01215).
- 1,2-Diacyl-sn-glycerol => 1,2-Diacyl-3-alpha-D-glucosyl-sn-glycerol. UDP-glucose + 1,2-Diacyl-sn-glycerol <=> UDP + 1,2-Diacyl-3-alpha-D-glucosyl-sn-glycerol (R10850, EC 2.4.1.337). Catalysed by 1,2-diacylglycerol 3-alpha-glucosyltransferase: mgtA_1 (NCTC3166_01422).
- 1,2-Diacyl-3-alpha-D-glucosyl-sn-glycerol => alpha-Kojibiosyldiacylglycerol. UDP-glucose + 1,2-Diacyl-3-alpha-D-glucosyl-sn-glycerol <=> UDP + alpha-Kojibiosyldiacylglycerol (R05164, EC 2.4.1.208). Catalysed by 1,2-diacylglycerol-3-alpha-glucose alpha-1,2-glucosyltransferase: mgtA_2 (NCTC3166_01423).
- alpha-Kojibiosyldiacylglycerol => Glycerophosphoglycoglycerolipid. Phosphatidylglycerol + alpha-Kojibiosyldiacylglycerol <=> 1,2-Diacyl-sn-glycerol + Glycerophosphoglycoglycerolipid (R10849, EC 2.7.8.20). Catalysed by lipoteichoic acid synthase: ltaS1.
- Glycerol <=> Glycerone. Glycerol + NAD+ <=> Glycerone + NADH + H+ (R01034, EC 1.1.1.6). Catalysed by glycerol dehydrogenase: gldA (NCTC3166_00322).
- D-Glycerate => 2-Phospho-D-glycerate. D-Glycerate + ATP <=> 2-Phospho-D-glycerate + ADP (R08572, EC 2.7.1.165). Catalysed by glycerate 2-kinase: glxK (NCTC3166_01360).
- Acyl-[acyl-carrier protein] => Acyl phosphate. Acyl-[acyl-carrier protein] + Orthophosphate <=> Acyl phosphate + Acyl-carrier protein (R12240, EC 2.3.1.274). Catalysed by phosphate acyltransferase: plsX (NCTC3166_00045).

The pathway described above: Glycerolipid metabolism - Streptococcus viridans
KEGG pathway svf00561
Class: Metabolism > Lipid metabolism
